Organism: Glycine max
Source: MapMan bin assignment (MapMan store resource 533)

Genes assigned to this bin (2):
- LOC100500565 (SQR/QFR domain-containing protein)
- LOC100779728 (succinate dehydrogenase subunit 4, mitochondrial)

MapMan bin: Cellular respiration > tricarboxylic acid cycle > succinate dehydrogenase complex > components > membrane-anchor component SDH4
Identifier: 2.3.6.1.4
Parent bin: Cellular respiration > tricarboxylic acid cycle > succinate dehydrogenase complex > components
